N(7)-methylguanine-tRNA biosynthesis in Paenibacillus lycopersici

Class: tRNA modification. Proteins placed by automatic annotation (unreviewed entries).

Member: tRNA (guanine(46)-N(7))-methyltransferase (EC 2.1.1.33). Genes: trmB (GXP70_23940, A0A6C0G589)
  guanosine(46) in tRNA + S-adenosyl-L-methionine = N(7)-methylguanosine(46) in tRNA + S-adenosyl-L-homocysteine [RHEA:42708]
